# Vesicle trafficking > exocytic trafficking > secretory vesicle trafficking > ECHIDNA-YIP trafficking complex > component YIP5

Organism: Marchantia polymorpha
Source: MapMan bin assignment (PLAZA 5.0)

Genes assigned to this bin (1):
- Mapoly0005s0055

Identifier: 22.5.3.2.3
Parent bin: Vesicle trafficking > exocytic trafficking > secretory vesicle trafficking > ECHIDNA-YIP trafficking complex
